Phenylalanine metabolism in Gardnerella sp. DNF01162
Subsystem of 1973155.3 (emmamglass/bacterialvaginosis_interactions), a genome-scale metabolic model of Gardnerella sp. DNF01162. It holds 8 reactions and 11 genes.
The model file names no subsystems; reactions are grouped by the subsystem or pathway that their identifiers have in BiGG, VMH, KEGG or MetaCyc, so a group may be only a fragment of its pathway.
The model names genes by KEGG entries, such as pmf:P9303_17651. These are probably homologs, not this organism's own genes.

1. Phenylpyruvate keto-enol-isomerase (rxn01004_c), EC 5.3.2.1
   Phenylpyruvate ⇌ enol-Phenylpyruvate  (cytosol)
   Genes: pmf:P9303_17651

2. N-Benzoylglycine amidohydrolase (rxn01037_c), EC 3.5.1.32
   Hippurate + H2O ⇌ Benzoate + Glycine  (cytosol)
   Genes: paf:PAM18_2040

3. trans-Cinnamate,NADH:oxygen oxidoreductase (2,3-hydroxylating) (rxn04598_c), EC 1.14.12.19
   (E)-Cinnamate + NADH + O2 + H+ → cis-3-(3-Carboxyethenyl)-3,5-cyclohexadiene-1,2-diol + NAD  (cytosol)
   Genes: soh:D1869_14870

4. 3-phenylpropanoate,NADH:oxygen oxidoreductase (2,3-hydroxylating) (rxn04597_c), EC 1.14.12.19
   Phenylpropanoate + NADH + O2 + H+ → cis-3-(3-carboxyethyl)-3,5-cyclohexadiene-1,2-diol + NAD  (cytosol)
   Genes: soh:D1869_14870

5. Acetaldehyde Dehydrogenase (Acetylating) (rxn32711_c), EC 1.2.1.10
   NAD + CoA + Acetaldehyde ⇌ NADH + Acetyl-CoA + H+  (cytosol)
   Genes: gva:HMPREF0424_0254

6. 2-phenylacetamide amidohydrolase (rxn32389_c), EC 3.5.1.4
   2-Phenylacetamide + H2O + H+ ⇌ NH3 + PACT  (cytosol)
   Genes: vei:Veis_0353 or lagg:B0E33_10030

7. Phenylacetate-Coa Ligase (rxn30045_c), EC 6.2.1.30
   PACT + ATP + CoA → Phenylacetyl-CoA + PPi + AMP + 2 H+  (cytosol)
   Genes: dov:DSCO28_35770 or dba:Dbac_1405 or dwd:DSCW_47150

8. Phenylalanine Transaminase (rxn38254_c), EC 2.6.1.1, 2.6.1.5, 2.6.1.57
   L-Glutamate + Phenylpyruvate ⇌ 2-Oxoglutarate + L-Phenylalanine  (cytosol)
   Genes: gva:HMPREF0424_1220 or gva:HMPREF0424_0235

Genes: pmf:P9303_17651, paf:PAM18_2040, dov:DSCO28_35770, dba:Dbac_1405, dwd:DSCW_47150, soh:D1869_14870, gva:HMPREF0424_0254, vei:Veis_0353, lagg:B0E33_10030, gva:HMPREF0424_1220, gva:HMPREF0424_0235